Clusters of the STRING functional association network
Organism: Dentipellis fragilis

Mitochondrial tricarboxylic acid cycle enzyme complex, and e3 binding domain: EVG20_g6053 (Dihydrolipoamide acetyltransferase component of pyruvate dehydrogenase); EVG20_g5318 (Transket_pyr domain-containing protein); EVG20_g4489 (Isochorismatase domain-containing protein); EVG20_g4608 (Glutathione reductase); EVG20_g2739 (Transket_pyr domain-containing protein); EVG20_g178 (2-oxoisovalerate dehydrogenase subunit alpha)
Mitochondrial pyruvate dehydrogenase complex, and Pyridine nucleotide-disulphide oxidoreductase, class I: EVG20_g9546 (Dihydrolipoyl dehydrogenase); EVG20_g7621 (Acetyltransferase component of pyruvate dehydrogenase complex); EVG20_g6907 (Pyruvate dehydrogenase E1 component subunit alpha); EVG20_g6129 (Protein-serine/threonine kinase); EVG20_g6001 (Pyruvate dehydrogenase E1 component subunit beta)
Mixed, incl. FAD dependent oxidoreductase, and Isocitrate lyase: EVG20_g11452 (Uncharacterized protein); EVG20_g9590 (DAO domain-containing protein); EVG20_g8826 (Uncharacterized protein); EVG20_g8586 (Uncharacterized protein); EVG20_g7982 (Uncharacterized protein); EVG20_g6407 (Uncharacterized protein); EVG20_g6167 (DAO domain-containing protein); EVG20_g6533 (Malate synthase); EVG20_g3058 (Aminotran_5 domain-containing protein); EVG20_g3161 (Aminotran_1_2 domain-containing protein); EVG20_g1839 (Isocitrate lyase); EVG20_g1665 (DAO domain-containing protein); EVG20_g368 (Beta_elim_lyase domain-containing protein)
Glycine biosynthetic process, and D-amino-acid oxidase: EVG20_g11452 (Uncharacterized protein); EVG20_g3058 (Aminotran_5 domain-containing protein); EVG20_g3161 (Aminotran_1_2 domain-containing protein); EVG20_g1665 (DAO domain-containing protein); EVG20_g368 (Beta_elim_lyase domain-containing protein)
Proteasome: EVG20_g10976 (Proteasome subunit beta); EVG20_g9177 (Proteasome subunit beta); EVG20_g8133 (Proteasome subunit beta); EVG20_g5097 (Proteasome subunit alpha type); EVG20_g279 (Proteasome subunit alpha type)
Isocitrate lyase, and Glyoxylate reductase activity: EVG20_g8586 (Uncharacterized protein); EVG20_g7982 (Uncharacterized protein); EVG20_g6407 (Uncharacterized protein); EVG20_g6533 (Malate synthase); EVG20_g1839 (Isocitrate lyase)
Lactate metabolic process, and Malic enzyme activity: EVG20_g10520 (FAD-binding PCMH-type domain-containing protein); EVG20_g10236 (Malic enzyme); EVG20_g9989 (FMN hydroxy acid dehydrogenase domain-containing protein); EVG20_g10351 (Glucoamylase); EVG20_g9990 (FMN hydroxy acid dehydrogenase domain-containing protein); EVG20_g9047 (Uncharacterized protein); EVG20_g7994 (Malic enzyme); EVG20_g7706 (FAD-oxidase_C domain-containing protein); EVG20_g6912 (FAD-binding PCMH-type domain-containing protein); EVG20_g6914 (FAD-binding PCMH-type domain-containing protein); EVG20_g6718 (FAD-binding PCMH-type domain-containing protein); EVG20_g6342 (RING-type domain-containing protein); EVG20_g5742 (Lactamase_B domain-containing protein); EVG20_g5183 (Malic_M domain-containing protein); EVG20_g5059 (FAD-binding PCMH-type domain-containing protein); EVG20_g3937 (FAD-binding PCMH-type domain-containing protein); EVG20_g3105 (Malic enzyme); EVG20_g3034 (Lactoylglutathione lyase); EVG20_g846 (Uncharacterized protein); EVG20_g1097 (Uncharacterized protein); EVG20_g845 (Uncharacterized protein); EVG20_g116 (FAD-binding PCMH-type domain-containing protein)
Lactate dehydrogenase activity, and Malic enzyme activity: EVG20_g10520 (FAD-binding PCMH-type domain-containing protein); EVG20_g10236 (Malic enzyme); EVG20_g9989 (FMN hydroxy acid dehydrogenase domain-containing protein); EVG20_g10351 (Glucoamylase); EVG20_g9047 (Uncharacterized protein); EVG20_g7994 (Malic enzyme); EVG20_g7706 (FAD-oxidase_C domain-containing protein); EVG20_g6914 (FAD-binding PCMH-type domain-containing protein); EVG20_g6718 (FAD-binding PCMH-type domain-containing protein); EVG20_g6342 (RING-type domain-containing protein); EVG20_g5183 (Malic_M domain-containing protein); EVG20_g3937 (FAD-binding PCMH-type domain-containing protein); EVG20_g3105 (Malic enzyme); EVG20_g846 (Uncharacterized protein); EVG20_g1097 (Uncharacterized protein); EVG20_g845 (Uncharacterized protein); EVG20_g116 (FAD-binding PCMH-type domain-containing protein)
Lactate dehydrogenase activity, and Malic enzyme activity: EVG20_g10236 (Malic enzyme); EVG20_g7994 (Malic enzyme); EVG20_g7706 (FAD-oxidase_C domain-containing protein); EVG20_g6914 (FAD-binding PCMH-type domain-containing protein); EVG20_g6718 (FAD-binding PCMH-type domain-containing protein); EVG20_g5183 (Malic_M domain-containing protein); EVG20_g3937 (FAD-binding PCMH-type domain-containing protein); EVG20_g3105 (Malic enzyme); EVG20_g846 (Uncharacterized protein); EVG20_g1097 (Uncharacterized protein); EVG20_g845 (Uncharacterized protein); EVG20_g116 (FAD-binding PCMH-type domain-containing protein)
Lactate catabolic process, and L-mandelate/L-lactate dehydrogenase, FMN-binding domain: EVG20_g7706 (FAD-oxidase_C domain-containing protein); EVG20_g6914 (FAD-binding PCMH-type domain-containing protein); EVG20_g6718 (FAD-binding PCMH-type domain-containing protein); EVG20_g3937 (FAD-binding PCMH-type domain-containing protein); EVG20_g846 (Uncharacterized protein); EVG20_g845 (Uncharacterized protein)
Malic enzyme activity, and Rap1 Myb domain: EVG20_g10236 (Malic enzyme); EVG20_g7994 (Malic enzyme); EVG20_g5183 (Malic_M domain-containing protein); EVG20_g3105 (Malic enzyme); EVG20_g1097 (Uncharacterized protein); EVG20_g116 (FAD-binding PCMH-type domain-containing protein)
Pentose phosphate pathway, and Glycolysis: EVG20_g11555 (Uncharacterized protein); EVG20_g11101 (Uncharacterized protein); EVG20_g11115 (Uncharacterized protein); EVG20_g10127 (Transket_pyr domain-containing protein); EVG20_g10254 (Glucose-6-phosphate isomerase); EVG20_g9569 (Phosphoglycerate kinase); EVG20_g9265 (Gp_dh_N domain-containing protein); EVG20_g9174 (Uncharacterized protein); EVG20_g8661 (Uncharacterized protein); EVG20_g8071 (Uncharacterized protein); EVG20_g8088 (6PF2K domain-containing protein); EVG20_g7929 (Glucosamine 6-phosphate N-acetyltransferase); EVG20_g7928 (Glucosamine 6-phosphate N-acetyltransferase); EVG20_g7439 (Uncharacterized protein); EVG20_g7727 (Fructose-bisphosphate aldolase); EVG20_g7253 (Glucose-6-phosphate 1-dehydrogenase); EVG20_g7248 (Uncharacterized protein); EVG20_g7863 (Uncharacterized protein); EVG20_g7453 (Transaldolase); EVG20_g6816 (Triosephosphate isomerase); EVG20_g7344 (Uncharacterized protein); EVG20_g6882 (Phosphotransferase); EVG20_g6350 (Mannose-6-phosphate isomerase); EVG20_g6367 (Ribokinase); EVG20_g5011 (Uncharacterized protein); EVG20_g5410 (6PF2K domain-containing protein); EVG20_g5327 (Uncharacterized protein); EVG20_g4774 (Uncharacterized protein); EVG20_g4778 (BZIP domain-containing protein); EVG20_g4819 (Uncharacterized protein); EVG20_g3945 (Pribosyltran_N domain-containing protein); EVG20_g3833 (ATP-dependent 6-phosphofructokinase); EVG20_g3881 (Phosphotransferase); EVG20_g3506 (Uncharacterized protein); EVG20_g3507 (Uncharacterized protein); EVG20_g2587 (N-acetyltransferase domain-containing protein); EVG20_g2310 (6-phosphogluconate dehydrogenase, decarboxylating); EVG20_g1517 (Uncharacterized protein); EVG20_g2540 (Uncharacterized protein); EVG20_g2198 (Uncharacterized protein); EVG20_g1573 (Pyruvate kinase); EVG20_g1813 (Uncharacterized protein); EVG20_g1443 (Amidohydro-rel domain-containing protein); EVG20_g1099 (Glucosamine-6-phosphate isomerase); EVG20_g1262 (TRANSKETOLASE_1 domain-containing protein); EVG20_g136 (Phosphoacetylglucosamine mutase); EVG20_g484 (Pribosyltran_N domain-containing protein); EVG20_g422 (CBM20 domain-containing protein); EVG20_g102 (Phosphomannomutase); EVG20_g221 (Uncharacterized protein); EVG20_g135 (Glutamine amidotransferase type-2 domain-containing protein)
Pentose phosphate pathway, and Glycolysis: EVG20_g11555 (Uncharacterized protein); EVG20_g11101 (Uncharacterized protein); EVG20_g11115 (Uncharacterized protein); EVG20_g10127 (Transket_pyr domain-containing protein); EVG20_g10254 (Glucose-6-phosphate isomerase); EVG20_g9569 (Phosphoglycerate kinase); EVG20_g9265 (Gp_dh_N domain-containing protein); EVG20_g9174 (Uncharacterized protein); EVG20_g8661 (Uncharacterized protein); EVG20_g8071 (Uncharacterized protein); EVG20_g8088 (6PF2K domain-containing protein); EVG20_g7439 (Uncharacterized protein); EVG20_g7727 (Fructose-bisphosphate aldolase); EVG20_g7253 (Glucose-6-phosphate 1-dehydrogenase); EVG20_g7863 (Uncharacterized protein); EVG20_g7453 (Transaldolase); EVG20_g6816 (Triosephosphate isomerase); EVG20_g7344 (Uncharacterized protein); EVG20_g6882 (Phosphotransferase); EVG20_g6350 (Mannose-6-phosphate isomerase); EVG20_g6367 (Ribokinase); EVG20_g5410 (6PF2K domain-containing protein); EVG20_g4774 (Uncharacterized protein); EVG20_g4778 (BZIP domain-containing protein); EVG20_g4819 (Uncharacterized protein); EVG20_g3945 (Pribosyltran_N domain-containing protein); EVG20_g3833 (ATP-dependent 6-phosphofructokinase); EVG20_g3881 (Phosphotransferase); EVG20_g2310 (6-phosphogluconate dehydrogenase, decarboxylating); EVG20_g1517 (Uncharacterized protein); EVG20_g2540 (Uncharacterized protein); EVG20_g2198 (Uncharacterized protein); EVG20_g1573 (Pyruvate kinase); EVG20_g1813 (Uncharacterized protein); EVG20_g1262 (TRANSKETOLASE_1 domain-containing protein); EVG20_g484 (Pribosyltran_N domain-containing protein); EVG20_g422 (CBM20 domain-containing protein); EVG20_g102 (Phosphomannomutase); EVG20_g221 (Uncharacterized protein)
Pentose phosphate pathway, and Glycolytic process: EVG20_g11555 (Uncharacterized protein); EVG20_g11101 (Uncharacterized protein); EVG20_g11115 (Uncharacterized protein); EVG20_g10127 (Transket_pyr domain-containing protein); EVG20_g10254 (Glucose-6-phosphate isomerase); EVG20_g9569 (Phosphoglycerate kinase); EVG20_g9265 (Gp_dh_N domain-containing protein); EVG20_g9174 (Uncharacterized protein); EVG20_g8661 (Uncharacterized protein); EVG20_g8071 (Uncharacterized protein); EVG20_g7439 (Uncharacterized protein); EVG20_g7727 (Fructose-bisphosphate aldolase); EVG20_g7253 (Glucose-6-phosphate 1-dehydrogenase); EVG20_g7453 (Transaldolase); EVG20_g6816 (Triosephosphate isomerase); EVG20_g7344 (Uncharacterized protein); EVG20_g4774 (Uncharacterized protein); EVG20_g4778 (BZIP domain-containing protein); EVG20_g3833 (ATP-dependent 6-phosphofructokinase); EVG20_g2310 (6-phosphogluconate dehydrogenase, decarboxylating); EVG20_g1517 (Uncharacterized protein); EVG20_g2540 (Uncharacterized protein); EVG20_g2198 (Uncharacterized protein); EVG20_g1573 (Pyruvate kinase); EVG20_g1813 (Uncharacterized protein); EVG20_g1262 (TRANSKETOLASE_1 domain-containing protein); EVG20_g422 (CBM20 domain-containing protein); EVG20_g221 (Uncharacterized protein)
Pentose phosphate pathway, and Glycolytic process: EVG20_g11555 (Uncharacterized protein); EVG20_g11101 (Uncharacterized protein); EVG20_g11115 (Uncharacterized protein); EVG20_g10127 (Transket_pyr domain-containing protein); EVG20_g10254 (Glucose-6-phosphate isomerase); EVG20_g9569 (Phosphoglycerate kinase); EVG20_g9265 (Gp_dh_N domain-containing protein); EVG20_g9174 (Uncharacterized protein); EVG20_g8661 (Uncharacterized protein); EVG20_g7439 (Uncharacterized protein); EVG20_g7727 (Fructose-bisphosphate aldolase); EVG20_g7453 (Transaldolase); EVG20_g6816 (Triosephosphate isomerase); EVG20_g7344 (Uncharacterized protein); EVG20_g4774 (Uncharacterized protein); EVG20_g3833 (ATP-dependent 6-phosphofructokinase); EVG20_g1517 (Uncharacterized protein); EVG20_g2540 (Uncharacterized protein); EVG20_g2198 (Uncharacterized protein); EVG20_g1573 (Pyruvate kinase); EVG20_g1813 (Uncharacterized protein); EVG20_g1262 (TRANSKETOLASE_1 domain-containing protein); EVG20_g221 (Uncharacterized protein)
Glycolytic process, and Insulin effects increased synthesis of Xylulose-5-Phosphate: EVG20_g11555 (Uncharacterized protein); EVG20_g11115 (Uncharacterized protein); EVG20_g10254 (Glucose-6-phosphate isomerase); EVG20_g9569 (Phosphoglycerate kinase); EVG20_g9265 (Gp_dh_N domain-containing protein); EVG20_g9174 (Uncharacterized protein); EVG20_g8661 (Uncharacterized protein); EVG20_g7727 (Fructose-bisphosphate aldolase); EVG20_g7453 (Transaldolase); EVG20_g6816 (Triosephosphate isomerase); EVG20_g3833 (ATP-dependent 6-phosphofructokinase); EVG20_g1517 (Uncharacterized protein); EVG20_g2540 (Uncharacterized protein); EVG20_g1573 (Pyruvate kinase); EVG20_g1813 (Uncharacterized protein); EVG20_g1262 (TRANSKETOLASE_1 domain-containing protein)
Glycolytic process: EVG20_g11555 (Uncharacterized protein); EVG20_g11115 (Uncharacterized protein); EVG20_g10254 (Glucose-6-phosphate isomerase); EVG20_g9569 (Phosphoglycerate kinase); EVG20_g9265 (Gp_dh_N domain-containing protein); EVG20_g7727 (Fructose-bisphosphate aldolase); EVG20_g6816 (Triosephosphate isomerase); EVG20_g3833 (ATP-dependent 6-phosphofructokinase); EVG20_g1517 (Uncharacterized protein); EVG20_g1573 (Pyruvate kinase)
Glycolytic process: EVG20_g11115 (Uncharacterized protein); EVG20_g9569 (Phosphoglycerate kinase); EVG20_g9265 (Gp_dh_N domain-containing protein); EVG20_g7727 (Fructose-bisphosphate aldolase); EVG20_g6816 (Triosephosphate isomerase)
Pentose-phosphate shunt, non-oxidative branch, and Transketolase, N-terminal: EVG20_g11101 (Uncharacterized protein); EVG20_g10127 (Transket_pyr domain-containing protein); EVG20_g7439 (Uncharacterized protein); EVG20_g7344 (Uncharacterized protein); EVG20_g2198 (Uncharacterized protein)
Hexokinase, and 6-phosphofructo-2-kinase: EVG20_g8088 (6PF2K domain-containing protein); EVG20_g7863 (Uncharacterized protein); EVG20_g6882 (Phosphotransferase); EVG20_g5410 (6PF2K domain-containing protein); EVG20_g4819 (Uncharacterized protein); EVG20_g3881 (Phosphotransferase)
Synthesis of UDP-N-acetyl-glucosamine: EVG20_g7929 (Glucosamine 6-phosphate N-acetyltransferase); EVG20_g7928 (Glucosamine 6-phosphate N-acetyltransferase); EVG20_g7248 (Uncharacterized protein); EVG20_g5327 (Uncharacterized protein); EVG20_g1443 (Amidohydro-rel domain-containing protein); EVG20_g1099 (Glucosamine-6-phosphate isomerase); EVG20_g136 (Phosphoacetylglucosamine mutase); EVG20_g135 (Glutamine amidotransferase type-2 domain-containing protein)
Cellular amino acid biosynthetic process: EVG20_g11177 (Uncharacterized protein); EVG20_g10227 (Uncharacterized protein); EVG20_g10162 (Chorismate synthase); EVG20_g10787 (Uncharacterized protein); EVG20_g9894 (Uncharacterized protein); EVG20_g9677 (Uncharacterized protein); EVG20_g9450 (Pyruvate carboxyltransferase domain-containing protein); EVG20_g9094 (3-phosphoshikimate 1-carboxyvinyltransferase); EVG20_g8709 (Uncharacterized protein); EVG20_g8710 (Glutamine amidotransferase type-1 domain-containing protein); EVG20_g8029 (Uncharacterized protein); EVG20_g7921 (Glutamine amidotransferase type-1 domain-containing protein); EVG20_g7601 (Acetolactate synthase); EVG20_g7392 (Aminotran_1_2 domain-containing protein); EVG20_g7570 (Pyruvate carboxyltransferase domain-containing protein); EVG20_g6695 (Branched-chain-amino-acid aminotransferase); EVG20_g6641 (Aminotran_1_2 domain-containing protein); EVG20_g6719 (Aminotran_1_2 domain-containing protein); EVG20_g6002 (Histidinol dehydrogenase); EVG20_g6139 (Uncharacterized protein); EVG20_g5927 (Glutamine amidotransferase type-1 domain-containing protein); EVG20_g5826 (Uncharacterized protein); EVG20_g5825 (Uncharacterized protein); EVG20_g5569 (Uncharacterized protein); EVG20_g4722 (Aminotran_1_2 domain-containing protein); EVG20_g3869 (Aminotran_1_2 domain-containing protein); EVG20_g2720 (Uncharacterized protein); EVG20_g3050 (Uncharacterized protein); EVG20_g2302 (Branched-chain-amino-acid aminotransferase); EVG20_g2028 (Uncharacterized protein); EVG20_g2524 (Prephenate/arogenate dehydrogenase domain-containing protein); EVG20_g2512 (Uncharacterized protein); EVG20_g2055 (DUF1752 domain-containing protein); EVG20_g2341 (Uncharacterized protein); EVG20_g622 (Aminotran_5 domain-containing protein); EVG20_g1986 (ACT domain-containing protein); EVG20_g895 (3-isopropylmalate dehydratase); EVG20_g780 (Threonine dehydratase); EVG20_g1259 (PALP domain-containing protein); EVG20_g1514 (Prephenate dehydratase domain-containing protein); EVG20_g1018 (3-isopropylmalate dehydrogenase); EVG20_g757 (GHMP_kinases_N domain-containing protein); EVG20_g93 (PRA-CH domain-containing protein)
Aromatic amino acid family biosynthetic process, and Histidine metabolic process: EVG20_g11177 (Uncharacterized protein); EVG20_g10227 (Uncharacterized protein); EVG20_g10162 (Chorismate synthase); EVG20_g10787 (Uncharacterized protein); EVG20_g9677 (Uncharacterized protein); EVG20_g9094 (3-phosphoshikimate 1-carboxyvinyltransferase); EVG20_g8710 (Glutamine amidotransferase type-1 domain-containing protein); EVG20_g7921 (Glutamine amidotransferase type-1 domain-containing protein); EVG20_g7392 (Aminotran_1_2 domain-containing protein); EVG20_g6641 (Aminotran_1_2 domain-containing protein); EVG20_g6719 (Aminotran_1_2 domain-containing protein); EVG20_g6002 (Histidinol dehydrogenase); EVG20_g6139 (Uncharacterized protein); EVG20_g5927 (Glutamine amidotransferase type-1 domain-containing protein); EVG20_g5826 (Uncharacterized protein); EVG20_g5825 (Uncharacterized protein); EVG20_g5569 (Uncharacterized protein); EVG20_g4722 (Aminotran_1_2 domain-containing protein); EVG20_g3869 (Aminotran_1_2 domain-containing protein); EVG20_g3050 (Uncharacterized protein); EVG20_g2524 (Prephenate/arogenate dehydrogenase domain-containing protein); EVG20_g2512 (Uncharacterized protein); EVG20_g1514 (Prephenate dehydratase domain-containing protein); EVG20_g93 (PRA-CH domain-containing protein)
Aromatic amino acid family biosynthetic process: EVG20_g11177 (Uncharacterized protein); EVG20_g10162 (Chorismate synthase); EVG20_g9677 (Uncharacterized protein); EVG20_g9094 (3-phosphoshikimate 1-carboxyvinyltransferase); EVG20_g7921 (Glutamine amidotransferase type-1 domain-containing protein); EVG20_g7392 (Aminotran_1_2 domain-containing protein); EVG20_g6719 (Aminotran_1_2 domain-containing protein); EVG20_g6139 (Uncharacterized protein); EVG20_g5927 (Glutamine amidotransferase type-1 domain-containing protein); EVG20_g5825 (Uncharacterized protein); EVG20_g4722 (Aminotran_1_2 domain-containing protein); EVG20_g3869 (Aminotran_1_2 domain-containing protein); EVG20_g2524 (Prephenate/arogenate dehydrogenase domain-containing protein); EVG20_g2512 (Uncharacterized protein); EVG20_g1514 (Prephenate dehydratase domain-containing protein)
Aromatic amino acid family biosynthetic process: EVG20_g11177 (Uncharacterized protein); EVG20_g10162 (Chorismate synthase); EVG20_g9677 (Uncharacterized protein); EVG20_g9094 (3-phosphoshikimate 1-carboxyvinyltransferase); EVG20_g7921 (Glutamine amidotransferase type-1 domain-containing protein); EVG20_g6139 (Uncharacterized protein); EVG20_g5927 (Glutamine amidotransferase type-1 domain-containing protein); EVG20_g5825 (Uncharacterized protein); EVG20_g2524 (Prephenate/arogenate dehydrogenase domain-containing protein); EVG20_g1514 (Prephenate dehydratase domain-containing protein)
Tryptophan biosynthetic process: EVG20_g11177 (Uncharacterized protein); EVG20_g9677 (Uncharacterized protein); EVG20_g7921 (Glutamine amidotransferase type-1 domain-containing protein); EVG20_g5927 (Glutamine amidotransferase type-1 domain-containing protein); EVG20_g5825 (Uncharacterized protein)
Histidine metabolic process: EVG20_g10227 (Uncharacterized protein); EVG20_g6641 (Aminotran_1_2 domain-containing protein); EVG20_g6002 (Histidinol dehydrogenase); EVG20_g5826 (Uncharacterized protein); EVG20_g5569 (Uncharacterized protein)
Valine, leucine and isoleucine biosynthesis, and Threonine biosynthetic process: EVG20_g9894 (Uncharacterized protein); EVG20_g9450 (Pyruvate carboxyltransferase domain-containing protein); EVG20_g8709 (Uncharacterized protein); EVG20_g8029 (Uncharacterized protein); EVG20_g7601 (Acetolactate synthase); EVG20_g7570 (Pyruvate carboxyltransferase domain-containing protein); EVG20_g6695 (Branched-chain-amino-acid aminotransferase); EVG20_g2720 (Uncharacterized protein); EVG20_g2302 (Branched-chain-amino-acid aminotransferase); EVG20_g2028 (Uncharacterized protein); EVG20_g2055 (DUF1752 domain-containing protein); EVG20_g2341 (Uncharacterized protein); EVG20_g622 (Aminotran_5 domain-containing protein); EVG20_g1986 (ACT domain-containing protein); EVG20_g895 (3-isopropylmalate dehydratase); EVG20_g780 (Threonine dehydratase); EVG20_g1259 (PALP domain-containing protein); EVG20_g1018 (3-isopropylmalate dehydrogenase); EVG20_g757 (GHMP_kinases_N domain-containing protein)
Valine, leucine and isoleucine biosynthesis: EVG20_g9894 (Uncharacterized protein); EVG20_g9450 (Pyruvate carboxyltransferase domain-containing protein); EVG20_g8029 (Uncharacterized protein); EVG20_g6695 (Branched-chain-amino-acid aminotransferase); EVG20_g2302 (Branched-chain-amino-acid aminotransferase); EVG20_g2341 (Uncharacterized protein)
Threonine metabolic process, and Acetolactate synthase complex: EVG20_g7601 (Acetolactate synthase); EVG20_g2720 (Uncharacterized protein); EVG20_g2028 (Uncharacterized protein); EVG20_g1986 (ACT domain-containing protein); EVG20_g780 (Threonine dehydratase); EVG20_g1259 (PALP domain-containing protein); EVG20_g757 (GHMP_kinases_N domain-containing protein)
Mixed, incl. Glutamine family amino acid biosynthetic process, and Peptidase M20: EVG20_g9465 (Uncharacterized protein); EVG20_g9147 (N-acetyltransferase domain-containing protein); EVG20_g9182 (Uncharacterized protein); EVG20_g6387 (Uncharacterized protein); EVG20_g6451 (Uncharacterized protein); EVG20_g6647 (DHHC domain-containing protein); EVG20_g6598 (Uncharacterized protein); EVG20_g6169 (Uncharacterized protein); EVG20_g6150 (Glutamine amidotransferase type-1 domain-containing protein); EVG20_g5374 (WD_REPEATS_REGION domain-containing protein); EVG20_g4696 (Proline dehydrogenase); EVG20_g4683 (Uncharacterized protein); EVG20_g4797 (M20_dimer domain-containing protein); EVG20_g5038 (Uncharacterized protein); EVG20_g4485 (Uncharacterized protein); EVG20_g3904 (M20_dimer domain-containing protein); EVG20_g3761 (Delta-1-pyrroline-5-carboxylate dehydrogenase); EVG20_g3905 (M20_dimer domain-containing protein); EVG20_g3162 (Cwf21 domain-containing protein); EVG20_g1733 (Arginine biosynthesis bifunctional protein ArgJ, mitochondrial); EVG20_g1642 (Uncharacterized protein); EVG20_g2078 (N-acetyltransferase domain-containing protein); EVG20_g1967 (Uncharacterized protein); EVG20_g1140 (Aminotran_1_2 domain-containing protein); EVG20_g615 (Pyrroline-5-carboxylate reductase); EVG20_g485 (PUA domain-containing protein); EVG20_g547 (Uncharacterized protein)
Arginine biosynthetic process, and Biotin metabolic process: EVG20_g9147 (N-acetyltransferase domain-containing protein); EVG20_g9182 (Uncharacterized protein); EVG20_g6387 (Uncharacterized protein); EVG20_g6451 (Uncharacterized protein); EVG20_g6598 (Uncharacterized protein); EVG20_g6169 (Uncharacterized protein); EVG20_g6150 (Glutamine amidotransferase type-1 domain-containing protein); EVG20_g5374 (WD_REPEATS_REGION domain-containing protein); EVG20_g5038 (Uncharacterized protein); EVG20_g3905 (M20_dimer domain-containing protein); EVG20_g3162 (Cwf21 domain-containing protein); EVG20_g1733 (Arginine biosynthesis bifunctional protein ArgJ, mitochondrial); EVG20_g1642 (Uncharacterized protein); EVG20_g2078 (N-acetyltransferase domain-containing protein); EVG20_g547 (Uncharacterized protein)
Arginine biosynthetic process: EVG20_g9147 (N-acetyltransferase domain-containing protein); EVG20_g9182 (Uncharacterized protein); EVG20_g6387 (Uncharacterized protein); EVG20_g6169 (Uncharacterized protein); EVG20_g6150 (Glutamine amidotransferase type-1 domain-containing protein); EVG20_g3162 (Cwf21 domain-containing protein); EVG20_g1733 (Arginine biosynthesis bifunctional protein ArgJ, mitochondrial); EVG20_g1642 (Uncharacterized protein); EVG20_g2078 (N-acetyltransferase domain-containing protein); EVG20_g547 (Uncharacterized protein)
Arginine biosynthetic process: EVG20_g9147 (N-acetyltransferase domain-containing protein); EVG20_g9182 (Uncharacterized protein); EVG20_g3162 (Cwf21 domain-containing protein); EVG20_g1733 (Arginine biosynthesis bifunctional protein ArgJ, mitochondrial); EVG20_g547 (Uncharacterized protein)
